# Redox homeostasis > controlled reactive oxygen generation > xanthine dehydrogenase

Organism: Tarenaya hassleriana
Source: MapMan bin assignment (PLAZA 5.0)

Genes assigned to this bin (1):
- THA.LOC104817905

Identifier: 10.1.2
Parent bin: Redox homeostasis > controlled reactive oxygen generation
